# Biosynthesis of various plant secondary metabolites - Moorena producens
KEGG pathway mpro00999
Organism: Moorena producens (Prokaryotes > Bacteria > Cyanobacteriota > Moorena)
Derived from the reference map by orthology, which does not show that the pathway is active here.
Class: Metabolism > Biosynthesis of other secondary metabolites

Reactions:
  L-Methionine => S-Adenosyl-L-methionine. Orthophosphate + Diphosphate + S-Adenosyl-L-methionine <=> ATP + L-Methionine + H2O (R00177, EC 2.5.1.6). Catalysed by S-adenosylmethionine synthetase: BJP34_21205.
  cis-beta-D-Glucosyl-2-hydroxycinnamate => cis-2-Hydroxycinnamate. cis-beta-D-Glucosyl-2-hydroxycinnamate + H2O <=> cis-2-Hydroxycinnamate + D-Glucose (R04998, EC 3.2.1.21). Catalysed by beta-glucosidase: BJP34_29655; beta-glucosidase: BJP34_26610.
